Organism: Oryza brachyantha
Source: PlantRegMap
Method: promoter scan with the factor's binding motif, no further support

Genes with the motif in their promoter (484):
EPlOBRG00000000042, EPlOBRG00000000057, EPlOBRG00000000151, EPlOBRG00000000390, EPlOBRG00000000620, EPlOBRG00000000769, EPlOBRG00000000827, EPlOBRG00000000900, EPlOBRG00000000984, EPlOBRG00000001017, EPlOBRG00000001165, EPlOBRG00000001542, EPlOBRG00000001549, EPlOBRG00000001681, EPlOBRG00000001802, EPlOBRG00000001837, EPlOBRG00000001869, EPlOBRG00000002089, OB0037G10280, OB0044G10240, OB0047G10030, OB0079G10030, OB0086G10010, OB0118G10020, OB0168G10030,
OB01G10180, OB01G10820, OB01G12570, OB01G12630, OB01G14620, OB01G16780, OB01G17250, OB01G17260, OB01G19710, OB01G21690, OB01G21700, OB01G23450, OB01G23460, OB01G23590, OB01G25020, OB01G25450, OB01G25780, OB01G26040, OB01G26110, OB01G26810, OB01G28950, OB01G29770, OB01G29780, OB01G29790, OB01G30000,
OB01G30140, OB01G30360, OB01G30380, OB01G31340, OB01G31920, OB01G32180, OB01G33850, OB01G34190, OB01G34450, OB01G35630, OB01G35740, OB01G36030, OB01G36270, OB01G39400, OB01G40280, OB01G40320, OB01G40440, OB01G40800, OB01G40900, OB01G40940, OB01G41050, OB01G41570, OB01G43640, OB01G43970, OB01G45320,
OB01G46350, OB01G47730, OB01G48310, OB01G48530, OB01G48680, OB01G49090, OB01G49870, OB01G49920, OB01G49930, OB01G51150, OB01G51160, OB01G52510, OB01G52590, OB01G53070, OB01G53270, OB01G53280, OB01G54740, OB01G54920, OB01G55000, OB01G55120, OB0233G10020, OB02G10110, OB02G10290, OB02G10390, OB02G10450,
OB02G12550, OB02G12580, OB02G13250, OB02G15590, OB02G15990, OB02G17030, OB02G17960, OB02G18270, OB02G18480, OB02G18490, OB02G18860, OB02G20180, OB02G20840, OB02G21310, OB02G21530, OB02G21740, OB02G22360, OB02G22770, OB02G22970, OB02G23240, OB02G24260, OB02G24530, OB02G25720, OB02G26650, OB02G27100,
OB02G27690, OB02G27730, OB02G28280, OB02G28860, OB02G29360, OB02G30190, OB02G31590, OB02G32080, OB02G32770, OB02G36760, OB02G37470, OB02G37610, OB02G37750, OB02G38540, OB02G40170, OB02G42720, OB02G44470, OB02G45090, OB03G10250, OB03G11240, OB03G12140, OB03G13000, OB03G13610, OB03G13840, OB03G15110,
OB03G15880, OB03G16820, OB03G16830, OB03G17290, OB03G20320, OB03G21390, OB03G22080, OB03G22840, OB03G22970, OB03G24680, OB03G26310, OB03G28400, OB03G29040, OB03G29340, OB03G29690, OB03G29790, OB03G30980, OB03G31140, OB03G31180, OB03G31630, OB03G33180, OB03G36750, OB03G36820, OB03G37510, OB03G37670,
OB03G38920, OB03G39420, OB03G39490, OB03G39570, OB03G40200, OB03G40810, OB03G40890, OB03G41490, OB03G41710, OB03G42190, OB03G42280, OB03G44700, OB03G46010, OB03G46340, OB03G46720, OB03G47320, OB03G47330, OB03G48180, OB03G48530, OB03G48540, OB03G48840, OB04G10470, OB04G11290, OB04G13190, OB04G13740,
OB04G14300, OB04G15860, OB04G16520, OB04G16750, OB04G16880, OB04G18440, OB04G18550, OB04G18700, OB04G19260, OB04G20120, OB04G20230, OB04G20490, OB04G21250, OB04G21470, OB04G21890, OB04G23170, OB04G23960, OB04G24510, OB04G24990, OB04G29060, OB04G30100, OB04G34770, OB04G35710, OB04G36190, OB04G36490,
OB04G37240, OB04G37950, OB05G10340, OB05G11390, OB05G12450, OB05G12740, OB05G12870, OB05G12980, OB05G13380, OB05G13960, OB05G14210, OB05G14530, OB05G16140, OB05G16730, OB05G16930, OB05G16970, OB05G17420, OB05G18400, OB05G19040, OB05G19060, OB05G19500, OB05G19860, OB05G20190, OB05G20460, OB05G21210,
OB05G21480, OB05G21690, OB05G21770, OB05G23700, OB05G23910, OB05G25100, OB05G26120, OB05G27590, OB05G27870, OB05G29040, OB05G30030, OB05G30040, OB05G30560, OB05G31710, OB05G32810, OB05G34320, OB05G34450, OB06G10240, OB06G10650, OB06G10670, OB06G10830, OB06G10930, OB06G11580, OB06G11640, OB06G11840,
OB06G12700, OB06G13880, OB06G15280, OB06G16270, OB06G16340, OB06G16720, OB06G16780, OB06G17540, OB06G17640, OB06G17650, OB06G18620, OB06G19300, OB06G19710, OB06G19970, OB06G20550, OB06G22820, OB06G22840, OB06G22990, OB06G23240, OB06G23680, OB06G23860, OB06G24040, OB06G24160, OB06G24640, OB06G24930,
OB06G25190, OB06G26110, OB06G26580, OB06G28020, OB06G28340, OB06G28420, OB06G28840, OB06G29460, OB06G30500, OB06G30560, OB06G31220, OB06G33550, OB06G34940, OB06G35140, OB06G35970, OB07G10920, OB07G11450, OB07G14880, OB07G15490, OB07G15500, OB07G15740, OB07G16080, OB07G16440, OB07G17130, OB07G17300,
OB07G17650, OB07G18100, OB07G18870, OB07G19530, OB07G19540, OB07G19660, OB07G19780, OB07G20400, OB07G21030, OB07G21480, OB07G23510, OB07G25900, OB07G26170, OB07G26230, OB07G27380, OB07G28030, OB07G28040, OB07G29200, OB07G29300, OB07G30710, OB07G32070, OB07G32100, OB07G32200, OB07G32950, OB08G10280,
OB08G10820, OB08G11160, OB08G11520, OB08G12700, OB08G12710, OB08G12840, OB08G12980, OB08G13480, OB08G14670, OB08G15860, OB08G15890, OB08G16050, OB08G16290, OB08G16750, OB08G17190, OB08G17240, OB08G17660, OB08G19140, OB08G20320, OB08G23060, OB08G23610, OB08G23770, OB08G25560, OB08G26630, OB08G26710,
OB08G26730, OB08G27220, OB08G27550, OB08G29310, OB08G29430, OB08G30620, OB09G10450, OB09G12230, OB09G12790, OB09G13080, OB09G13510, OB09G13590, OB09G14280, OB09G15430, OB09G17410, OB09G17720, OB09G18190, OB09G19180, OB09G19780, OB09G20050, OB09G21300, OB09G21960, OB09G23060, OB09G23170, OB09G23370,
OB09G24760, OB09G26240, OB09G26250, OB10G10330, OB10G10990, OB10G11170, OB10G11840, OB10G13540, OB10G13630, OB10G15820, OB10G15930, OB10G16310, OB10G16800, OB10G16870, OB10G16920, OB10G16930, OB10G16960, OB10G17030, OB10G17230, OB10G17600, OB10G17820, OB10G18860, OB10G19040, OB10G19050, OB10G19360,
OB10G19890, OB10G21450, OB10G21640, OB10G21740, OB10G21940, OB10G23210, OB10G23760, OB10G24150, OB10G24270, OB10G24920, OB10G26910, OB11G10090, OB11G10380, OB11G10700, OB11G10840, OB11G11320, OB11G12920, OB11G12960, OB11G13890, OB11G13960, OB11G14250, OB11G17240, OB11G17660, OB11G19170, OB11G20060,
OB11G21340, OB11G23590, OB11G23600, OB11G23640, OB11G25400, OB11G26610, OB12G11090, OB12G11400, OB12G11490, OB12G11750, OB12G11760, OB12G11840, OB12G13590, OB12G14440, OB12G16000, OB12G16130, OB12G16450, OB12G16810, OB12G18120, OB12G18720, OB12G18810, OB12G19150, OB12G19840, OB12G20610, OB12G21930,
OB12G22450, OB12G22500, OB12G23670, OB12G24760, OB12G25330, OB12G25690, OB12G26010, OB12G26070, OB12G26740

Regulon: OB02G32960 targets
